Organism: Corynebacterium alimapuense. Proteins placed by automatic annotation (unreviewed entries).

Other members. Genes: C5L39_08855 (A0A3M8K6T5)

Pathway: protein glycosylation (protein modification) in Corynebacterium alimapuense.
